Organism: Pseudoscardovia radai. Proteins placed by automatic annotation (unreviewed entries).

Sub-pathway: UDP-N-acetyl-alpha-D-glucosamine from N-acetyl-alpha-D-glucosamine 1-phosphate
Step 1 of 1: UDP-N-acetylglucosamine diphosphorylase (EC 2.7.7.23); glucosamine-1-phosphate N-acetyltransferase (EC 2.3.1.157). Genes: glmU (PSRA_0416, A0A261F0M7)
  N-acetyl-alpha-D-glucosamine 1-phosphate + UTP + H(+) = UDP-N-acetyl-alpha-D-glucosamine + diphosphate [RHEA:13509]
  alpha-D-glucosamine 1-phosphate + acetyl-CoA = N-acetyl-alpha-D-glucosamine 1-phosphate + CoA + H(+) [RHEA:13725]

Pathway: UDP-N-acetyl-alpha-D-glucosamine biosynthesis (nucleotide-sugar biosynthesis) in Pseudoscardovia radai.
